Adenosylcobalamin biosynthesis in Rhodocytophaga rosea

Class: Cofactor biosynthesis. Proteins placed by automatic annotation (unreviewed entries).

Sub-pathway: adenosylcobalamin from cob(II)yrinate a,c-diamide
Step 2 of 7: corrinoid adenosyltransferase (EC 2.5.1.17). Genes: GXP67_07325 (A0A6C0GEP3)
  2 cob(II)alamin + reduced [electron-transfer flavoprotein] + 2 ATP = 2 adenosylcob(III)alamin + 2 triphosphate + oxidized [electron-transfer flavoprotein] + 3 H(+) [RHEA:28671]
  2 cob(II)yrinate a,c diamide + reduced [electron-transfer flavoprotein] + 2 ATP = 2 adenosylcob(III)yrinate a,c-diamide + 2 triphosphate + oxidized [electron-transfer flavoprotein] + 3 H(+) [RHEA:11528]
Step 5 of 7: adenosylcobinamide-phosphate guanylyltransferase (EC 2.7.7.62); adenosylcobinamide kinase (EC 2.7.1.156). Genes: GXP67_32660 (A0A6C0GSH8)
  adenosylcob(III)inamide phosphate + GTP + H(+) = adenosylcob(III)inamide-GDP + diphosphate [RHEA:22712]
  adenosylcob(III)inamide + GTP = adenosylcob(III)inamide phosphate + GDP + H(+) [RHEA:15765]
  adenosylcob(III)inamide + ATP = adenosylcob(III)inamide phosphate + ADP + H(+) [RHEA:15769]
Step 7 of 7: adenosylcobinamide-GDP ribazoletransferase (EC 2.7.8.26). Genes: cobS (GXP67_32670, A0A6C0GUQ7)
  alpha-ribazole 5'-phosphate + adenosylcob(III)inamide-GDP = adenosylcob(III)alamin 5'-phosphate + GMP + H(+) [RHEA:23560]
  alpha-ribazole + adenosylcob(III)inamide-GDP = adenosylcob(III)alamin + GMP + H(+) [RHEA:16049]
